# Amino acid metabolism > biosynthesis > aspartate family > aspartate-derived amino acids > methionine > L-homocysteine S-methyltransferase activities > methyl-tetrahydrofolate-dependent methionine synthase

Organism: Cardamine hirsuta
Source: MapMan bin assignment (PLAZA 5.0)

Genes assigned to this bin (3):
- CARHR195200
- CARHR077850
- CARHR191860

Identifier: 4.1.2.2.6.2.1
Parent bin: Amino acid metabolism > biosynthesis > aspartate family > aspartate-derived amino acids > methionine > L-homocysteine S-methyltransferase activities
